Viral carcinogenesis - Balaenoptera acutorostrata scammoni (minke whale)
KEGG pathway bacu05203
Organism: Balaenoptera acutorostrata scammoni (minke whale) (Eukaryotes > Animals > Mammals > Artiodactyla)
Genes are placed on KEGG's reference pathway by orthology. The organism may not use every step.
Class: Human Diseases > Cancer: overview

Interactions and regulation (reference wiring, genes placed by orthology)
* Key: -> activation, -| inhibition, => induced expression, =| repressed expression, --- binding, -+- dissociation, ..> indirect effect, -/- lost interaction, ... state change.
* MDM2 -| TP53
* EP300/CREBBP -| TP53
* PSMC1 -| RB1

Genes
* PKM (102999998): pyruvate kinase, muscle [K00873; EC 2.7.1.40]
* PIK3CA (103012691): phosphatidylinositol-4,5-bisphosphate 3-kinase catalytic subunit alpha [K00922; EC 2.7.1.153]
* PIK3CB (103012931): phosphatidylinositol-4,5-bisphosphate 3-kinase catalytic subunit beta [K00922; EC 2.7.1.153]
* PIK3CD (103014043): phosphatidylinositol-4,5-bisphosphate 3-kinase catalytic subunit delta [K00922; EC 2.7.1.153]
* CDK1 (103013678): cyclin dependent kinase 1 [K02087; EC 2.7.11.22, 2.7.11.23]
* CDK4 (103000540): cyclin dependent kinase 4 [K02089; EC 2.7.11.22]
* 103010593: cyclin-dependent kinase 4-like [K02089; EC 2.7.11.22]
* CDK6 (103011327): cyclin dependent kinase 6 [K02091; EC 2.7.11.22]
* ATP6V0D1 (103007163): V-type H+-transporting ATPase subunit d [K02146]
* ATP6V0D2 (103008049): V-type H+-transporting ATPase subunit d [K02146]
* BAD (103005702): BCL2 associated agonist of cell death [K02158]
* BAX (103019528): BCL2 associated X, apoptosis regulator [K02159]
* LOC102999375 (102999375): caspase 3 [K02187; EC 3.4.22.56]
* CASP3 (103019939): caspase 3 [K02187; EC 3.4.22.56]
* CDK2 (103012976): cyclin dependent kinase 2 [K02206; EC 2.7.11.22]
* CHEK1 (103015970): checkpoint kinase 1 [K02216; EC 2.7.11.1]
* POLB (103013074): DNA polymerase beta [K02330; EC 2.7.7.7, 4.2.99.-]
* NFKB1 (102999230): nuclear factor kappa B subunit 1 [K02580]
* PIK3R1 (103007464): phosphoinositide-3-kinase regulatory subunit 1 [K02649]
* PIK3R3 (103008077): phosphoinositide-3-kinase regulatory subunit 3 [K02649]
* PIK3R2 (103009307): phosphoinositide-3-kinase regulatory subunit 2 [K02649]
* HRAS (103006545): HRas proto-oncogene, GTPase [K02833]
* PSMC1 (103002114): proteasome 26S subunit, ATPase 1 [K03062]
* TBPL2 (102998040): TATA-box binding protein like 2 [K03120]
* TBP (103014400): TATA-box binding protein [K03120]
* TBPL1 (103015815): TATA-box binding protein like 1 [K03120]
* GTF2A1 (103008584): transcription initiation factor TFIIA large subunit [K03122]
* GTF2A1L (103019611): transcription initiation factor TFIIA large subunit [K03122]
* GTF2A2 (103013935): transcription initiation factor TFIIA small subunit [K03123]
* GTF2B (103003104): general transcription factor IIB [K03124]
* GTF2E1 (103019671): transcription initiation factor TFIIE subunit alpha [K03136]
* GTF2E2 (102999064): transcription initiation factor TFIIE subunit beta [K03137]
* GTF2H1 (103020099): general transcription factor IIH subunit 1 [K03141]
* GTF2H2 (103000259): general transcription factor IIH subunit 2 [K03142]
* 102999331: general transcription factor IIH subunit 3-like [K03143]
* GTF2H3 (103001615): general transcription factor IIH subunit 3 [K03143]
* GTF2H4 (103011804): general transcription factor IIH subunit 4 [K03144]
* LTBR (103019271): lymphotoxin beta receptor [K03159]
* TRADD (102999164): TNFRSF1A associated via death domain [K03171]
* TRAF1 (103010571): TNF receptor associated factor 1 [K03172]
* TRAF2 (103013880): TNF receptor associated factor 2 [K03173; EC 2.3.2.27]
* TRAF3 (102997874): TNF receptor associated factor 3 [K03174]
* CDC20 (103010696): cell division cycle 20 [K03363]
* SKP2 (103007736): S-phase kinase associated protein 2 [K03875]
* C3 (103011779): complement C3 [K03990]
* CCR3 (103003637): C-C motif chemokine receptor 3 [K04178]
* CCR4 (103016565): C-C motif chemokine receptor 4 [K04179]
* CCR5 (103002871): C-C motif chemokine receptor 5 [K04180]
* CCR8 (103004648): C-C motif chemokine receptor 8 [K04183]
* PRKACA (103000011): protein kinase cAMP-activated catalytic subunit alpha [K04345; EC 2.7.11.11]
* PRKACB (103008319): protein kinase cAMP-activated catalytic subunit beta [K04345; EC 2.7.11.11]
* GRB2 (103010512): growth factor receptor bound protein 2 [K04364]
* MAPK1 (102999619): mitogen-activated protein kinase 1 [K04371; EC 2.7.11.24]
* MAPK3 (103002590): mitogen-activated protein kinase 3 [K04371; EC 2.7.11.24]
* ATF4 (103017770): activating transcription factor 4 [K04374]
* SRF (103020044): serum response factor [K04378]
* RAC1 (103007995): ras-related C3 botulinum toxin substrate 1 (rho family, small GTP binding protein Rac1) [K04392]
* CDC42 (103008817): cell division cycle 42 [K04393]
* CASP8 (103004642): caspase 8 [K04398; EC 3.4.22.61]
* MAPKAPK2 (102999332): mitogen-activated protein kinase-activated protein kinase 2 [K04443; EC 2.7.11.1]
* JUN (103001311): transcription factor AP-1-like [K04448]
* 103014668: transcription factor AP-1-like [K04448]
* ATF2 (102999133): activating transcription factor 2 [K04450]
* TP53 (103003426): tumor protein p53 [K04451]
* NFKB2 (103015507): nuclear factor kappa B subunit 2 [K04469]
* EP300 (103000044): E1A binding protein p300 [K04498; EC 2.3.1.48]
* CREBBP (103016523): CREB binding protein [K04498; EC 2.3.1.48]
* CCND1 (103013404): cyclin D1 [K04503]
* RHOA (103019793): ras homolog family member A [K04513]
* RBL1 (103004661): RB transcriptional corepressor like 1 [K04681]
* CDKN2B (103011925): cyclin dependent kinase inhibitor 2B [K04685]
* STAT3 (102997405): signal transducer and activator of transcription 3-like [K04692]
* STAT3 (103008157): signal transducer and activator of transcription 3 (acute-phase response factor) [K04692]
* IRF9 (102998616): interferon regulatory factor 9 [K04693]
* NFKBIA (103002206): NFKB inhibitor alpha [K04734]
* RELA (103019614): RELA proto-oncogene, NF-kB subunit [K04735]
* IL6ST (103000073): interleukin 6 signal transducer [K05060]
* IRF3 (103004904): interferon regulatory factor 3 [K05411]
* ACTN1 (103010879): actinin alpha 1 [K05699]
* ACTN4 (103018854): actinin alpha 4 [K05699]
* SRC (103001801): SRC proto-oncogene, non-receptor tyrosine kinase [K05704; EC 2.7.10.2]
* PXN (103003171): paxillin [K05760]
* GSN (103007668): gelsolin [K05768]
* SCIN (103011261): scinderin [K05768]
* LYN (103001606): LYN proto-oncogene, Src family tyrosine kinase [K05854; EC 2.7.10.2]
* SYK (103013608): spleen associated tyrosine kinase [K05855; EC 2.7.10.2]
* CREB1 (103017577): cAMP responsive element binding protein 1 [K05870]
* RBPJL (103006356): recombination signal binding protein for immunoglobulin kappa J region like [K06053]
* KAT2B (103010689): lysine acetyltransferase 2B [K06062; EC 2.3.1.48]
* SNW1 (103011655): SNW domain containing 1 [K06063]
* HDAC1 (102998477): histone deacetylase 1 [K06067; EC 3.5.1.98]
* 103000794: probable histone deacetylase 1-B-like [K06067; EC 3.5.1.98]
* HDAC2 (103015711): histone deacetylase 2 [K06067; EC 3.5.1.98]
* RB1 (103013752): RB transcriptional corepressor 1 [K06618]
* CDKN2A (103012968): cyclin dependent kinase inhibitor 2A [K06621]
* CDKN1B (103001464): cyclin dependent kinase inhibitor 1B [K06624]
* CDKN1A (103005082): cyclin dependent kinase inhibitor 1A [K06625]
* CCNE2 (102997538): cyclin E2 [K06626]
* CCNE1 (103008660): cyclin E1 [K06626]
* CCNA1 (103013134): cyclin A1 [K06627]
* CCNA2 (103019807): cyclin A2 [K06627]
* YWHAE (103002120): tyrosine 3-monooxygenase/tryptophan 5-monooxygenase activation protein epsilon [K06630]
* MDM2 (103017808): MDM2 proto-oncogene [K06643; EC 2.3.2.27]
* MAD1L1 (102999245): MAD1 mitotic arrest deficient like 1 [K06679]
* 103007740: BOLA class I histocompatibility antigen, alpha chain BL3-7-like [K06751]
* 103008230: BOLA class I histocompatibility antigen, alpha chain BL3-7-like [K06751]
* IKBKG (103017855): NF-kappa-B essential modulator-like [K07210]
* KRAS (103015457): KRAS proto-oncogene, GTPase [K07827]
* NRAS (103004931): neuroblastoma RAS viral oncogene homolog [K07828]
* RASA2 (103013106): RAS p21 protein activator 2 [K08053]
* HPN (103014212): hepsin [K08665; EC 3.4.21.106]
* CREB5 (103009193): cAMP responsive element binding protein 5 [K09047]
* CREB3L2 (102999898): cAMP responsive element binding protein 3 like 2 [K09048]
* CREB3 (103001736): cAMP responsive element binding protein 3 [K09048]
* CREB3L4 (103003868): cAMP responsive element binding protein 3 like 4 [K09048]
* CREB3L1 (103007680): cAMP responsive element binding protein 3 like 1 [K09048]
* CREB3L3 (103018056): cAMP responsive element binding protein 3 like 3 [K09048]
* ATF6B (103014625): activating transcription factor 6 beta [K09049]
* REL (103008015): REL proto-oncogene, NF-kB subunit [K09254]
* IRF7 (102999216): interferon regulatory factor 7 [K09447]
* DNAJA3 (103013454): DnaJ heat shock protein family (Hsp40) member A3 [K09504]
* TRAF5 (103010499): TNF receptor associated factor 5 [K09849]
* PMAIP1 (103009672): phorbol-12-myristate-13-acetate-induced protein 1 [K10131]
* CCND2 (103002964): cyclin D2 [K10151]
* CCND3 (103007761): cyclin D3 [K10152]
* UBE3A (103010287): ubiquitin protein ligase E3A [K10587; EC 2.3.2.26]
* DDB1 (103014994): damage specific DNA binding protein 1 [K10610]
* UBR4 (103018560): ubiquitin protein ligase E3 component n-recognin 4 [K10691; EC 2.3.2.27]
* JAK1 (103004050): Janus kinase 1 [K11217; EC 2.7.10.2]
* JAK3 (103012385): Janus kinase 3 [K11218; EC 2.7.10.2]
* 103015475: signal transducer and activator of transcription 5A-like [K11223]
* 103020607: signal transducer and activator of transcription 5A-like [K11223]
* 102997897: histone H2B.3, sperm-like [K11252]
* LOC102998612 (102998612): histone H2B [K11252]
* LOC102998884 (102998884): histone H2B type 1-L-like [K11252]
* LOC103000493 (103000493): histone H2B type 3-B-like [K11252]
* LOC103002676 (103002676): histone H2B type 1-A-like [K11252]
* LOC103002948 (103002948): histone H2B type 1-A-like [K11252]
* LOC103003205 (103003205): histone H2B type 1-J-like [K11252]
* LOC103004037 (103004037): histone H2B type 1-K-like [K11252]
* LOC103005469 (103005469): histone H2B type F-M-like [K11252]
* LOC103010190 (103010190): histone H2B type 1-N-like [K11252]
* LOC103010782 (103010782): histone H2B type 2-F-like [K11252]
* LOC103015570 (103015570): histone H2B type 1-B-like [K11252]
* LOC103016974 (103016974): histone H2B type 1-like [K11252]
* LOC103017256 (103017256): histone H2B type 2-F-like [K11252]
* LOC103018003 (103018003): histone H2B type 1-M-like [K11252]
* LOC103018292 (103018292): histone H2B type 1-M-like [K11252]
* LOC103018297 (103018297): histone H2B type 2-E-like [K11252]
* LOC103018579 (103018579): histone H2B type 2-E-like [K11252]
* LOC103019119 (103019119): histone H2B type 2-E-like [K11252]
* LOC103019413 (103019413): histone H2B-like [K11252]
* LOC103019568 (103019568): histone H2B type 1-like [K11252]
* LOC103019838 (103019838): histone H2B type 1-like [K11252]
* LOC103020690 (103020690): histone H2B [K11252]
* LOC130708588 (130708588): histone H2B [K11252]
* 102997494: histone H4-like [K11254]
* 102997883: histone H4-like [K11254]
* 102999720: histone H4-like [K11254]
* 103000003: histone H4-like [K11254]
* 103004316: histone H4-like [K11254]
* 103016424: uncharacterized LOC103016424 [K11254]
* HDAC3 (103013037): histone deacetylase 3 [K11404; EC 3.5.1.98]
* HDAC8 (103005377): histone deacetylase 8 [K11405; EC 3.5.1.98]
* HDAC8 (103017578): histone deacetylase 8-like [K11405; EC 3.5.1.98]
* HDAC5 (103005269): histone deacetylase 5 [K11406; EC 3.5.1.98]
* HDAC4 (103006122): histone deacetylase 4 [K11406; EC 3.5.1.98]
* HDAC6 (103007075): histone deacetylase 6 [K11407; EC 3.5.1.98]
* HDAC7 (103006780): histone deacetylase 7 [K11408; EC 3.5.1.98]
* HDAC9 (103001313): histone deacetylase 9 [K11409; EC 3.5.1.98]
* HDAC11 (103015316): histone deacetylase 11 [K11418; EC 3.5.1.98]
* DDX3X (102997446): ATP-dependent RNA helicase DDX3X-like [K11594; EC 5.6.2.7]
* DDX3X (103003603): DEAD (Asp-Glu-Ala-Asp) box helicase 3, X-linked [K11594; EC 5.6.2.7]
* CHD4 (103015158): chromodomain helicase DNA binding protein 4 [K11643; EC 5.6.2.-]
* USP7 (103006618): ubiquitin specific peptidase 7 [K11838; EC 3.4.19.12]
* DLG1 (103001527): discs large MAGUK scaffold protein 1 [K12076]
* EGR2 (103018637): early growth response 2 [K12496]
* EGR3 (103005483): early growth response 3 [K12497]
* HNRNPK (103018753): heterogeneous nuclear ribonucleoprotein K [K12886]
* BAK1 (102999845): putative Bcl-2 homologous antagonist/killer 2-like [K14021]
* LOC103004908 (103004908): voltage-dependent anion channel protein 3 [K15041]
* LOC103012727 (103012727): voltage-dependent anion-selective channel protein 3-like [K15041]
* VDAC3 (103013826): voltage dependent anion channel 3 [K15041]
* VAC14 (103017734): vacuole morphology and inheritance protein 14 [K15305]
* RANBP1 (103008336): Ran-binding protein 1 [K15306]
* SP100 (103004719): SP100 nuclear antigen [K15413]
* SND1 (103006196): staphylococcal nuclease domain-containing protein 1 [K15979]
* MRPS18B (103017802): small subunit ribosomal protein S18b, mitochondrial [K16174]
* SCRIB (103005200): scribbled planar cell polarity protein [K16175]
* EIF2AK2 (103006520): eukaryotic translation initiation factor 2 alpha kinase 2 [K16195; EC 2.7.11.1]
* YWHAQ (103003945): tyrosine 3-monooxygenase/tryptophan 5-monooxygenase activation protein theta [K16197]
* YWHAZ (103004481): tyrosine 3-monooxygenase/tryptophan 5-monooxygenase activation protein zeta [K16197]
* YWHAB (103007341): tyrosine 3-monooxygenase/tryptophan 5-monooxygenase activation protein beta [K16197]
* 103010322: 14-3-3 protein beta/alpha-like [K16197]
* YWHAH (103007429): tyrosine 3-monooxygenase/tryptophan 5-monooxygenase activation protein eta [K16198]
* 103011078: 14-3-3 protein gamma-A-like [K16198]
* YWHAG (103016364): tyrosine 3-monooxygenase/tryptophan 5-monooxygenase activation protein gamma [K16198]
* RBL2 (103018620): RB transcriptional corepressor like 2 [K16332]
* HDAC10 (103007516): histone deacetylase 10 [K18671; EC 3.5.1.98]
